Glycerophospholipid metabolism in Neptuniibacter caesariensis MED92
Subsystem of EMBL GEMs Neptuniibacter caesariensis MED92, a genome-scale metabolic model of Neptuniibacter caesariensis MED92. It holds 151 reactions and 17 genes.
The model file names no subsystems; reactions are grouped by the subsystem or pathway that their identifiers have in BiGG, VMH, KEGG or MetaCyc, so a group may be only a fragment of its pathway.

1. Acyl-(acyl carrier protein):phosphate acyltransferase (C12:0) (ACPPAT120)
   Dodecanoyl-ACP (n-C12:0ACP) + H+ + Phosphate -> Acyl carrier protein + Dodecanoly-phosphate (n-C12:0)  (cytosol)
   Genes: WP_007019604.1 and WP_007019607.1

2. Acyl-phosphate:glycerol-3-phosphate acyltransferase (C12:0) (APG3PAT120)
   Dodecanoly-phosphate (n-C12:0) + Glycerol 3-phosphate -> 1-dodecanoyl-sn-glycerol 3-phosphate + H+ + Phosphate  (cytosol)
   Genes: WP_007020985.1

3. 1-tetradecanoyl-sn-glycerol 3-phosphate O-acyltransferase (n-C12:0) (AGPAT120), EC 2.3.1.51
   1-dodecanoyl-sn-glycerol 3-phosphate + Dodecanoyl-ACP (n-C12:0ACP) -> Acyl carrier protein + 1,2-didodecanoyl-sn-glycerol 3-phosphate  (cytosol)

4. CDP-diacylglycerol synthetase (n-C12:0) (DASYN120), EC 2.7.7.41
   CTP + H+ + 1,2-didodecanoyl-sn-glycerol 3-phosphate -> CDP-1,2-didodecanoylglycerol + Diphosphate  (cytosol)
   Genes: WP_007022064.1

5. Phosphatidylglycerol synthase (n-C12:0) (PGSA120), EC 2.7.8.5
   CDP-1,2-didodecanoylglycerol + Glycerol 3-phosphate -> CMP + H+ + Phosphatidylglycerophosphate (didodecanoyl, n-C12:0)  (cytosol)
   Genes: WP_007019615.1

6. Phosphatidylglycerol phosphate phosphatase (n-C14:0) (PGPP120), EC 3.1.3.27
   H2O + Phosphatidylglycerophosphate (didodecanoyl, n-C12:0) -> Phosphatidylglycerol (didodecanoyl, n-C12:0) + Phosphate  (cytosol)
   Genes: WP_007021315.1 or WP_083774935.1

7. Phosphatidylserine syntase (n-C12:0) (PSSA120), EC 2.7.8.8
   CDP-1,2-didodecanoylglycerol + L-Serine -> CMP + H+ + Phosphatidylserine (didodecanoyl, n-C12:0)  (cytosol)
   Genes: WP_007021336.1

8. Phosphatidylserine decarboxylase (n-C12:0) (PSD120), EC 4.1.1.65
   H+ + Phosphatidylserine (didodecanoyl, n-C12:0) -> CO2 + Phosphatidylethanolamine (didodecanoyl, n-C12:0)  (cytosol)
   Genes: WP_007022952.1

9. Phosphatidate phosphatase (n-C12:0) (PAPA120)
   H2O + 1,2-didodecanoyl-sn-glycerol 3-phosphate -> 1,2-Diacyl-sn-glycerol (didodecanoyl, n-C12:0) + Phosphate  (cytosol)
   Genes: WP_083774935.1

10. Diacylglycerol kinase (n-C12:0) (DAGK120)
   1,2-Diacyl-sn-glycerol (didodecanoyl, n-C12:0) + ATP -> ADP + H+ + 1,2-didodecanoyl-sn-glycerol 3-phosphate  (cytosol)
   Genes: WP_040662106.1

11. Acylphosphatase (C12:0) (APH120)
   Dodecanoly-phosphate (n-C12:0) + H2O -> Dodecanoate (n-C12:0) + 2 H+ + Phosphate  (cytosol)
   Genes: WP_007019956.1

12. 2-acyl-glycerophospho-ethanolamine acyltransferase (n-C12:0) (2AGPEAT120)
   2-Acyl-sn-glycero-3-phosphoethanolamine (n-C12:0) + ATP + Dodecanoate (n-C12:0) -> AMP + Phosphatidylethanolamine (didodecanoyl, n-C12:0) + Diphosphate  (cytosol)
   Genes: WP_007020552.1

13. 2-acyl-glycerophospho-glycerol acyltransferase (n-C12:0) (2AGPGAT120)
   2-Acyl-sn-glycero-3-phosphoglycerol (n-C12:0) + ATP + Dodecanoate (n-C12:0) -> AMP + Phosphatidylglycerol (didodecanoyl, n-C12:0) + Diphosphate  (cytosol)
   Genes: WP_007020552.1

14. Acyl-(acyl carrier protein):phosphate acyltransferase (C14:0) (ACPPAT140)
   H+ + Myristoyl-ACP (n-C14:0ACP) + Phosphate -> Acyl carrier protein + Tetradecanoyl-phosphate (n-C14:0)  (cytosol)
   Genes: WP_007019604.1 and WP_007019607.1

15. Acyl-phosphate:glycerol-3-phosphate acyltransferase (C14:0) (APG3PAT140)
   Glycerol 3-phosphate + Tetradecanoyl-phosphate (n-C14:0) -> 1-tetradecanoyl-sn-glycerol 3-phosphate + H+ + Phosphate  (cytosol)
   Genes: WP_007020985.1

16. 1-tetradecanoyl-sn-glycerol 3-phosphate O-acyltransferase (n-C14:0) (AGPAT140), EC 2.3.1.51
   1-tetradecanoyl-sn-glycerol 3-phosphate + Myristoyl-ACP (n-C14:0ACP) -> Acyl carrier protein + 1,2-ditetradecanoyl-sn-glycerol 3-phosphate  (cytosol)

17. CDP-diacylglycerol synthetase (n-C14:0) (DASYN140), EC 2.7.7.41
   CTP + H+ + 1,2-ditetradecanoyl-sn-glycerol 3-phosphate -> CDP-1,2-ditetradecanoylglycerol + Diphosphate  (cytosol)

18. Phosphatidylglycerol synthase (n-C14:0) (PGSA140)
   CDP-1,2-ditetradecanoylglycerol + Glycerol 3-phosphate -> CMP + H+ + Phosphatidylglycerophosphate (ditetradecanoyl, n-C14:0)  (cytosol)
   Genes: WP_007019615.1

19. Phosphatidylglycerol phosphate phosphatase (n-C14:0) (PGPP140)
   H2O + Phosphatidylglycerophosphate (ditetradecanoyl, n-C14:0) -> Phosphatidylglycerol (ditetradecanoyl, n-C14:0) + Phosphate  (cytosol)
   Genes: WP_007021315.1 or WP_083774935.1

20. Phosphatidate phosphatase (n-C14:0) (PAPA140)
   H2O + 1,2-ditetradecanoyl-sn-glycerol 3-phosphate -> 1,2-Diacyl-sn-glycerol (ditetradecanoyl, n-C14:0) + Phosphate  (cytosol)
   Genes: WP_083774935.1

21. Diacylglycerol kinase (n-C14:0) (DAGK140)
   1,2-Diacyl-sn-glycerol (ditetradecanoyl, n-C14:0) + ATP -> ADP + H+ + 1,2-ditetradecanoyl-sn-glycerol 3-phosphate  (cytosol)
   Genes: WP_040662106.1

22. Acylphosphatase (C14:0) (APH140)
   H2O + Tetradecanoyl-phosphate (n-C14:0) -> 2 H+ + Phosphate + Tetradecanoate (n-C14:0)  (cytosol)
   Genes: WP_007019956.1

23. 2-acyl-glycerophospho-ethanolamine acyltransferase (n-C14:0) (2AGPEAT140)
   2-Acyl-sn-glycero-3-phosphoethanolamine (n-C14:0) + ATP + Tetradecanoate (n-C14:0) -> AMP + Phosphatidylethanolamine (ditetradecanoyl, n-C14:0) + Diphosphate  (cytosol)
   Genes: WP_007020552.1

24. 2-acyl-glycerophospho-glycerol acyltransferase (n-C14:0) (2AGPGAT140)
   2-Acyl-sn-glycero-3-phosphoglycerol (n-C14:0) + ATP + Tetradecanoate (n-C14:0) -> AMP + Phosphatidylglycerol (ditetradecanoyl, n-C14:0) + Diphosphate  (cytosol)
   Genes: WP_007020552.1

25. Acyl-(acyl carrier protein):phosphate acyltransferase (C14:1) (ACPPAT141)
   H+ + Phosphate + Cis-tetradec-7-enoyl-[acyl-carrier protein] (n-C14:1) -> Acyl carrier protein + Tetradecanoyl-phosphate (n-C14:1)  (cytosol)
   Genes: WP_007019604.1 and WP_007019607.1

26. Acyl-phosphate:glycerol-3-phosphate acyltransferase (C14:1) (APG3PAT141)
   Glycerol 3-phosphate + Tetradecanoyl-phosphate (n-C14:1) -> 1-tetradec-7-enoyl-sn-glycerol 3-phosphate + H+ + Phosphate  (cytosol)
   Genes: WP_007020985.1

27. 1-tetradec-7-enoyl-sn-glycerol 3-phosphate O-acyltransferase (n-C14:1) (AGPAT141), EC 2.3.1.51
   1-tetradec-7-enoyl-sn-glycerol 3-phosphate + Cis-tetradec-7-enoyl-[acyl-carrier protein] (n-C14:1) -> Acyl carrier protein + 1,2-ditetradec-7-enoyl-sn-glycerol 3-phosphate  (cytosol)

28. CDP-diacylglycerol synthetase (n-C14:1) (DASYN141), EC 2.7.7.41
   CTP + H+ + 1,2-ditetradec-7-enoyl-sn-glycerol 3-phosphate -> CDP-1,2-ditetradec-7-enoylglycerol + Diphosphate  (cytosol)

29. Phosphatidylglycerol synthase (n-C14:1) (PGSA141)
   CDP-1,2-ditetradec-7-enoylglycerol + Glycerol 3-phosphate -> CMP + H+ + Phosphatidylglycerophosphate (ditetradec-7-enoyl, n-C14:1)  (cytosol)
   Genes: WP_007019615.1

30. Phosphatidylglycerol phosphate phosphatase (n-C14:1) (PGPP141)
   H2O + Phosphatidylglycerophosphate (ditetradec-7-enoyl, n-C14:1) -> Phosphatidylglycerol (ditetradec-7-enoyl, n-C14:1) + Phosphate  (cytosol)
   Genes: WP_007021315.1 or WP_083774935.1

31. Phosphatidate phosphatase (n-C14:1) (PAPA141)
   H2O + 1,2-ditetradec-7-enoyl-sn-glycerol 3-phosphate -> 1,2-Diacyl-sn-glycerol (ditetradec-7-enoyl, n-C14:1) + Phosphate  (cytosol)
   Genes: WP_083774935.1

32. Diacylglycerol kinase (n-C14:1) (DAGK141)
   1,2-Diacyl-sn-glycerol (ditetradec-7-enoyl, n-C14:1) + ATP -> ADP + H+ + 1,2-ditetradec-7-enoyl-sn-glycerol 3-phosphate  (cytosol)
   Genes: WP_040662106.1

33. Acylphosphatase (C14:1) (APH141)
   H2O + Tetradecanoyl-phosphate (n-C14:1) -> 2 H+ + Phosphate + Tetradecenoate (n-C14:1)  (cytosol)
   Genes: WP_007019956.1

34. 2-acyl-glycerophospho-ethanolamine acyltransferase (n-C14:1) (2AGPEAT141)
   2-Acyl-sn-glycero-3-phosphoethanolamine (n-C14:1) + ATP + Tetradecenoate (n-C14:1) -> AMP + Phosphatidylethanolamine (ditetradec-7-enoyl, n-C14:1) + Diphosphate  (cytosol)
   Genes: WP_007020552.1

35. 2-acyl-glycerophospho-glycerol acyltransferase (n-C14:1) (2AGPGAT141)
   2-Acyl-sn-glycero-3-phosphoglycerol (n-C14:1) + ATP + Tetradecenoate (n-C14:1) -> AMP + Phosphatidylglycerol (ditetradec-7-enoyl, n-C14:1) + Diphosphate  (cytosol)
   Genes: WP_007020552.1

36. Acyl-(acyl carrier protein):phosphate acyltransferase (C16:0) (ACPPAT160)
   H+ + Palmitoyl-ACP (n-C16:0ACP) + Phosphate -> Acyl carrier protein + Hexadecanoyl-phosphate (n-C16:0)  (cytosol)
   Genes: WP_007019604.1 and WP_007019607.1

37. Acyl-phosphate:glycerol-3-phosphate acyltransferase (C16:0) (APG3PAT160)
   Glycerol 3-phosphate + Hexadecanoyl-phosphate (n-C16:0) -> 1-hexadecanoyl-sn-glycerol 3-phosphate + H+ + Phosphate  (cytosol)
   Genes: WP_007020985.1

38. 1-hexadecanoyl-sn-glycerol 3-phosphate O-acyltransferase (n-C16:0) (AGPAT160), EC 2.3.1.51
   1-hexadecanoyl-sn-glycerol 3-phosphate + Palmitoyl-ACP (n-C16:0ACP) -> Acyl carrier protein + 1,2-dihexadecanoyl-sn-glycerol 3-phosphate  (cytosol)
   Genes: WP_007021218.1

39. CDP-diacylglycerol synthetase (n-C16:0) (DASYN160), EC 2.7.7.41
   CTP + H+ + 1,2-dihexadecanoyl-sn-glycerol 3-phosphate -> CDP-1,2-dihexadecanoylglycerol + Diphosphate  (cytosol)
   Genes: WP_007022064.1

40. CDPPT160
   CDP-1,2-dihexadecanoylglycerol + Myo-Inositol -> CMP + H+ + Phosphatidyl 1D myo inositol  (cytosol)

41. Phosphatidylglycerol synthase (n-C16:0) (PGSA160), EC 2.7.8.5
   CDP-1,2-dihexadecanoylglycerol + Glycerol 3-phosphate -> CMP + H+ + Phosphatidylglycerophosphate (dihexadecanoyl, n-C16:0)  (cytosol)
   Genes: WP_007019615.1

42. Phosphatidylglycerol phosphate phosphatase (n-C16:0) (PGPP160), EC 3.1.3.27
   H2O + Phosphatidylglycerophosphate (dihexadecanoyl, n-C16:0) -> Phosphatidylglycerol (dihexadecanoyl, n-C16:0) + Phosphate  (cytosol)
   Genes: WP_007021315.1 or WP_083774935.1

43. Phosphatidylserine syntase (n-C16:0) (PSSA160), EC 2.7.8.8
   CDP-1,2-dihexadecanoylglycerol + L-Serine -> CMP + H+ + Phosphatidylserine (dihexadecanoyl, n-C16:0)  (cytosol)
   Genes: WP_007021336.1

44. Phosphatidylserine decarboxylase (n-C16:0) (PSD160), EC 4.1.1.65
   H+ + Phosphatidylserine (dihexadecanoyl, n-C16:0) -> CO2 + Phosphatidylethanolamine (dihexadecanoyl, n-C16:0)  (cytosol)
   Genes: WP_007022952.1

45. Phosphatidate phosphatase (n-C16:0) (PAPA160), EC 3.1.3.4
   H2O + 1,2-dihexadecanoyl-sn-glycerol 3-phosphate -> 1,2-Diacyl-sn-glycerol (dihexadecanoyl, n-C16:0) + Phosphate  (cytosol)
   Genes: WP_083774935.1

46. Diacylglycerol kinase (n-C16:0) (DAGK160), EC 2.7.1.107
   1,2-Diacyl-sn-glycerol (dihexadecanoyl, n-C16:0) + ATP -> ADP + H+ + 1,2-dihexadecanoyl-sn-glycerol 3-phosphate  (cytosol)
   Genes: WP_040662106.1

47. Acylphosphatase (C16:0) (APH160)
   H2O + Hexadecanoyl-phosphate (n-C16:0) -> 2 H+ + Hexadecanoate (n-C16:0) + Phosphate  (cytosol)
   Genes: WP_007019956.1

48. 2-acyl-glycerophospho-ethanolamine acyltransferase (n-C16:0) (2AGPEAT160), EC 2.3.1.40
   2-Acyl-sn-glycero-3-phosphoethanolamine (n-C16:0) + ATP + Hexadecanoate (n-C16:0) -> AMP + Phosphatidylethanolamine (dihexadecanoyl, n-C16:0) + Diphosphate  (cytosol)
   Genes: WP_007020552.1

49. 2-acyl-glycerophospho-glycerol acyltransferase (n-C16:0) (2AGPGAT160)
   2-Acyl-sn-glycero-3-phosphoglycerol (n-C16:0) + ATP + Hexadecanoate (n-C16:0) -> AMP + Phosphatidylglycerol (dihexadecanoyl, n-C16:0) + Diphosphate  (cytosol)
   Genes: WP_007020552.1

50. Acyl-(acyl carrier protein):phosphate acyltransferase (C16:1) (ACPPAT161)
   H+ + Cis-hexadec-9-enoyl-[acyl-carrier protein] (n-C16:1) + Phosphate -> Acyl carrier protein + Hexadecanoyl-phosphate (n-C16:1)  (cytosol)
   Genes: WP_007019604.1 and WP_007019607.1

51. Acyl-phosphate:glycerol-3-phosphate acyltransferase (C16:1) (APG3PAT161)
   Glycerol 3-phosphate + Hexadecanoyl-phosphate (n-C16:1) -> 1-hexadec-9-enoyl-sn-glycerol 3-phosphate + H+ + Phosphate  (cytosol)
   Genes: WP_007020985.1

52. 1-hexadec-7-enoyl-sn-glycerol 3-phosphate O-acyltransferase (n-C16:1) (AGPAT161), EC 2.3.1.51
   1-hexadec-9-enoyl-sn-glycerol 3-phosphate + Cis-hexadec-9-enoyl-[acyl-carrier protein] (n-C16:1) -> Acyl carrier protein + 1,2-dihexadec-9-enoyl-sn-glycerol 3-phosphate  (cytosol)

53. CDP-diacylglycerol synthetase (n-C16:1) (DASYN161), EC 2.7.7.41
   CTP + H+ + 1,2-dihexadec-9-enoyl-sn-glycerol 3-phosphate -> CDP-1,2-dihexadec-9-enoylglycerol + Diphosphate  (cytosol)
   Genes: WP_007022064.1

54. Phosphatidylglycerol synthase (n-C16:1) (PGSA161), EC 2.7.8.5
   CDP-1,2-dihexadec-9-enoylglycerol + Glycerol 3-phosphate -> CMP + H+ + Phosphatidylglycerophosphate (dihexadec-9-enoyl, n-C16:1)  (cytosol)
   Genes: WP_007019615.1

55. Phosphatidylglycerol phosphate phosphatase (n-C16:1) (PGPP161), EC 3.1.3.27
   H2O + Phosphatidylglycerophosphate (dihexadec-9-enoyl, n-C16:1) -> Phosphatidylglycerol (dihexadec-9-enoyl, n-C16:1) + Phosphate  (cytosol)
   Genes: WP_007021315.1 or WP_083774935.1

56. Phosphatidylserine syntase (n-C16:1) (PSSA161), EC 2.7.8.8
   CDP-1,2-dihexadec-9-enoylglycerol + L-Serine -> CMP + H+ + Phosphatidylserine (dihexadec-9-enoyl, n-C16:1)  (cytosol)
   Genes: WP_007021336.1

57. Phosphatidylserine decarboxylase (n-C16:1) (PSD161), EC 4.1.1.65
   H+ + Phosphatidylserine (dihexadec-9-enoyl, n-C16:1) -> CO2 + Phosphatidylethanolamine (dihexadec-9enoyl, n-C16:1)  (cytosol)
   Genes: WP_007022952.1

58. Phosphatidate phosphatase (n-C16:1) (PAPA161)
   H2O + 1,2-dihexadec-9-enoyl-sn-glycerol 3-phosphate -> 1,2-Diacyl-sn-glycerol (dihexadec-9-enoyl, n-C16:1) + Phosphate  (cytosol)
   Genes: WP_083774935.1

59. Diacylglycerol kinase (n-C16:1) (DAGK161)
   1,2-Diacyl-sn-glycerol (dihexadec-9-enoyl, n-C16:1) + ATP -> ADP + H+ + 1,2-dihexadec-9-enoyl-sn-glycerol 3-phosphate  (cytosol)
   Genes: WP_040662106.1

60. Acylphosphatase (C16:1) (APH161)
   H2O + Hexadecanoyl-phosphate (n-C16:1) -> 2 H+ + Hexadecenoate (n-C16:1) + Phosphate  (cytosol)
   Genes: WP_007019956.1

61. 2-acyl-glycerophospho-ethanolamine acyltransferase (n-C16:1) (2AGPEAT161)
   2-Acyl-sn-glycero-3-phosphoethanolamine (n-C16:1) + ATP + Hexadecenoate (n-C16:1) -> AMP + Phosphatidylethanolamine (dihexadec-9enoyl, n-C16:1) + Diphosphate  (cytosol)
   Genes: WP_007020552.1

62. 2-acyl-glycerophospho-glycerol acyltransferase (n-C16:1) (2AGPGAT161)
   2-Acyl-sn-glycero-3-phosphoglycerol (n-C16:1) + ATP + Hexadecenoate (n-C16:1) -> AMP + Phosphatidylglycerol (dihexadec-9-enoyl, n-C16:1) + Diphosphate  (cytosol)
   Genes: WP_007020552.1

63. Acyl-(acyl carrier protein):phosphate acyltransferase (C18:0) (ACPPAT180)
   H+ + Octadecanoyl-ACP (n-C18:0ACP) + Phosphate -> Acyl carrier protein + Octadecanoyl-phosphate (n-C18:0)  (cytosol)
   Genes: WP_007019604.1 and WP_007019607.1

64. Acyl-phosphate:glycerol-3-phosphate acyltransferase (C18:0) (APG3PAT180)
   Glycerol 3-phosphate + Octadecanoyl-phosphate (n-C18:0) -> 1-octadecanoyl-sn-glycerol 3-phosphate + H+ + Phosphate  (cytosol)
   Genes: WP_007020985.1

65. 1-octadecanoyl-sn-glycerol 3-phosphate O-acyltransferase (n-C18:0) (AGPAT180), EC 2.3.1.51
   1-octadecanoyl-sn-glycerol 3-phosphate + Octadecanoyl-ACP (n-C18:0ACP) -> Acyl carrier protein + 1,2-dioctadecanoyl-sn-glycerol 3-phosphate  (cytosol)

66. CDP-diacylglycerol synthetase (n-C18:0) (DASYN180), EC 2.7.7.41
   CTP + H+ + 1,2-dioctadecanoyl-sn-glycerol 3-phosphate -> CDP-1,2-dioctadecanoylglycerol + Diphosphate  (cytosol)
   Genes: WP_007022064.1

67. Phosphatidylglycerol synthase (n-C18:0) (PGSA180), EC 2.7.8.5
   CDP-1,2-dioctadecanoylglycerol + Glycerol 3-phosphate -> CMP + H+ + Phosphatidylglycerophosphate (dioctadecanoyl, n-C18:0)  (cytosol)
   Genes: WP_007019615.1

68. Phosphatidylglycerol phosphate phosphatase (n-C18:0) (PGPP180), EC 3.1.3.27
   H2O + Phosphatidylglycerophosphate (dioctadecanoyl, n-C18:0) -> Phosphatidylglycerol (dioctadecanoyl, n-C18:0) + Phosphate  (cytosol)
   Genes: WP_007021315.1 or WP_083774935.1

69. Phosphatidylserine syntase (n-C18:0) (PSSA180), EC 2.7.8.8
   CDP-1,2-dioctadecanoylglycerol + L-Serine -> CMP + H+ + Phosphatidylserine (dioctadecanoyl, n-C18:0)  (cytosol)
   Genes: WP_007021336.1

70. Phosphatidylserine decarboxylase (n-C18:0) (PSD180), EC 4.1.1.65
   H+ + Phosphatidylserine (dioctadecanoyl, n-C18:0) -> CO2 + Phosphatidylethanolamine (dioctadecanoyl, n-C18:0)  (cytosol)
   Genes: WP_007022952.1

71. Phosphatidate phosphatase (n-C18:0) (PAPA180)
   H2O + 1,2-dioctadecanoyl-sn-glycerol 3-phosphate -> 1,2-Diacyl-sn-glycerol (dioctadecanoyl, n-C18:0) + Phosphate  (cytosol)
   Genes: WP_083774935.1

72. Diacylglycerol kinase (n-C18:0) (DAGK180)
   1,2-Diacyl-sn-glycerol (dioctadecanoyl, n-C18:0) + ATP -> ADP + H+ + 1,2-dioctadecanoyl-sn-glycerol 3-phosphate  (cytosol)
   Genes: WP_040662106.1

73. Acylphosphatase (C18:0) (APH180)
   H2O + Octadecanoyl-phosphate (n-C18:0) -> 2 H+ + Octadecanoate (n-C18:0) + Phosphate  (cytosol)
   Genes: WP_007019956.1

74. 2-acyl-glycerophospho-ethanolamine acyltransferase (n-C18:0) (2AGPEAT180), EC 2.3.1.40
   2-Acyl-sn-glycero-3-phosphoethanolamine (n-C18:0) + ATP + Octadecanoate (n-C18:0) -> AMP + Phosphatidylethanolamine (dioctadecanoyl, n-C18:0) + Diphosphate  (cytosol)
   Genes: WP_007020552.1

75. 2-acyl-glycerophospho-glycerol acyltransferase (n-C18:0) (2AGPGAT180)
   2-Acyl-sn-glycero-3-phosphoglycerol (n-C18:0) + ATP + Octadecanoate (n-C18:0) -> AMP + Phosphatidylglycerol (dioctadecanoyl, n-C18:0) + Diphosphate  (cytosol)
   Genes: WP_007020552.1

76. Acyl-(acyl carrier protein):phosphate acyltransferase (C18:1) (ACPPAT181)
   H+ + Cis-octadec-11-enoyl-[acyl-carrier protein] (n-C18:1) + Phosphate -> Acyl carrier protein + Octadecanoyl-phosphate (n-C18:1)  (cytosol)
   Genes: WP_007019604.1 and WP_007019607.1

77. Acyl-phosphate:glycerol-3-phosphate acyltransferase (C18:1) (APG3PAT181)
   Glycerol 3-phosphate + Octadecanoyl-phosphate (n-C18:1) -> 1-octadec-11-enoyl-sn-glycerol 3-phosphate + H+ + Phosphate  (cytosol)
   Genes: WP_007020985.1

78. 1-octadec-7-enoyl-sn-glycerol 3-phosphate O-acyltransferase (n-C18:1) (AGPAT181), EC 2.3.1.51
   1-octadec-11-enoyl-sn-glycerol 3-phosphate + Cis-octadec-11-enoyl-[acyl-carrier protein] (n-C18:1) -> Acyl carrier protein + 1,2-dioctadec-11-enoyl-sn-glycerol 3-phosphate  (cytosol)

79. CDP-diacylglycerol synthetase (n-C18:1) (DASYN181), EC 2.7.7.41
   CTP + H+ + 1,2-dioctadec-11-enoyl-sn-glycerol 3-phosphate -> CDP-1,2-dioctadec-11-enoylglycerol + Diphosphate  (cytosol)
   Genes: WP_007022064.1

80. Phosphatidylglycerol synthase (n-C18:1) (PGSA181), EC 2.7.8.5
   CDP-1,2-dioctadec-11-enoylglycerol + Glycerol 3-phosphate -> CMP + H+ + Phosphatidylglycerophosphate (dioctadec-11-enoyl, n-C18:1)  (cytosol)
   Genes: WP_007019615.1

81. Phosphatidylglycerol phosphate phosphatase (n-C18:1) (PGPP181), EC 3.1.3.27
   H2O + Phosphatidylglycerophosphate (dioctadec-11-enoyl, n-C18:1) -> Phosphatidylglycerol (dioctadec-11-enoyl, n-C18:1) + Phosphate  (cytosol)
   Genes: WP_007021315.1 or WP_083774935.1

82. Phosphatidylserine syntase (n-C18:1) (PSSA181), EC 2.7.8.8
   CDP-1,2-dioctadec-11-enoylglycerol + L-Serine -> CMP + H+ + Phosphatidylserine (dioctadec-11-enoyl, n-C18:1)  (cytosol)
   Genes: WP_007021336.1

83. Phosphatidylserine decarboxylase (n-C18:1) (PSD181), EC 4.1.1.65
   H+ + Phosphatidylserine (dioctadec-11-enoyl, n-C18:1) -> CO2 + Phosphatidylethanolamine (dioctadec-11-enoyl, n-C18:1)  (cytosol)
   Genes: WP_007022952.1

84. Phosphatidate phosphatase (n-C18:1) (PAPA181)
   H2O + 1,2-dioctadec-11-enoyl-sn-glycerol 3-phosphate -> 1,2-Diacyl-sn-glycerol (dioctadec-11-enoyl, n-C18:1) + Phosphate  (cytosol)
   Genes: WP_083774935.1

85. Diacylglycerol kinase (n-C18:1) (DAGK181)
   1,2-Diacyl-sn-glycerol (dioctadec-11-enoyl, n-C18:1) + ATP -> ADP + H+ + 1,2-dioctadec-11-enoyl-sn-glycerol 3-phosphate  (cytosol)
   Genes: WP_040662106.1

86. Acylphosphatase (C18:1) (APH181)
   H2O + Octadecanoyl-phosphate (n-C18:1) -> 2 H+ + Octadecenoate (n-C18:1) + Phosphate  (cytosol)
   Genes: WP_007019956.1

87. 2-acyl-glycerophospho-ethanolamine acyltransferase (n-C18:1) (2AGPEAT181)
   2-Acyl-sn-glycero-3-phosphoethanolamine (n-C18:1) + ATP + Octadecenoate (n-C18:1) -> AMP + Phosphatidylethanolamine (dioctadec-11-enoyl, n-C18:1) + Diphosphate  (cytosol)
   Genes: WP_007020552.1

88. 2-acyl-glycerophospho-glycerol acyltransferase (n-C18:1) (2AGPGAT181)
   2-Acyl-sn-glycero-3-phosphoglycerol (n-C18:1) + ATP + Octadecenoate (n-C18:1) -> AMP + Phosphatidylglycerol (dioctadec-11-enoyl, n-C18:1) + Diphosphate  (cytosol)
   Genes: WP_007020552.1

89. Glycerol-3-phosphate acyltransferase (C12:0) (G3PAT120), EC 2.3.1.15
   Dodecanoyl-ACP (n-C12:0ACP) + Glycerol 3-phosphate -> 1-dodecanoyl-sn-glycerol 3-phosphate + Acyl carrier protein  (cytosol)
   Genes: WP_007022263.1 or (WP_007019607.1 and WP_007022263.1)

90. Glycerol-3-phosphate acyltransferase (C14:0) (G3PAT140), EC 2.3.1.15
   Glycerol 3-phosphate + Myristoyl-ACP (n-C14:0ACP) -> 1-tetradecanoyl-sn-glycerol 3-phosphate + Acyl carrier protein  (cytosol)
   Genes: WP_007022263.1 or (WP_007019607.1 and WP_007022263.1)

91. Glycerol-3-phosphate acyltransferase (C14:1) (G3PAT141), EC 2.3.1.15
   Glycerol 3-phosphate + Cis-tetradec-7-enoyl-[acyl-carrier protein] (n-C14:1) -> 1-tetradec-7-enoyl-sn-glycerol 3-phosphate + Acyl carrier protein  (cytosol)
   Genes: WP_007022263.1 or (WP_007019607.1 and WP_007022263.1)

92. Glycerol-3-phosphate acyltransferase (C16:0) (G3PAT160), EC 2.3.1.15
   Glycerol 3-phosphate + Palmitoyl-ACP (n-C16:0ACP) -> 1-hexadecanoyl-sn-glycerol 3-phosphate + Acyl carrier protein  (cytosol)
   Genes: WP_007022263.1 or (WP_007019607.1 and WP_007022263.1)

93. Glycerol-3-phosphate acyltransferase (C16:1) (G3PAT161), EC 2.3.1.15
   Glycerol 3-phosphate + Cis-hexadec-9-enoyl-[acyl-carrier protein] (n-C16:1) -> 1-hexadec-9-enoyl-sn-glycerol 3-phosphate + Acyl carrier protein  (cytosol)
   Genes: WP_007022263.1 or (WP_007019607.1 and WP_007022263.1)

94. Glycerol-3-phosphate acyltransferase (C18:0) (G3PAT180), EC 2.3.1.15
   Glycerol 3-phosphate + Octadecanoyl-ACP (n-C18:0ACP) -> 1-octadecanoyl-sn-glycerol 3-phosphate + Acyl carrier protein  (cytosol)
   Genes: WP_007022263.1 or (WP_007019607.1 and WP_007022263.1)

95. Glycerol-3-phosphate acyltransferase (C18:1) (G3PAT181), EC 2.3.1.15
   Glycerol 3-phosphate + Cis-octadec-11-enoyl-[acyl-carrier protein] (n-C18:1) -> 1-octadec-11-enoyl-sn-glycerol 3-phosphate + Acyl carrier protein  (cytosol)
   Genes: WP_007022263.1 or (WP_007019607.1 and WP_007022263.1)

96. Glycerol-3-phosphate dehydrogenase (NAD) (G3PD1), EC 1.1.1.94
   Glycerol 3-phosphate + NAD+ <-> Dihydroxyacetone phosphate + H+ + NADH  (cytosol)
   Genes: WP_040662015.1

97. Phosphatidylglycerol phosphate phosphatase (periplasm, n-C14:0) (PGPP120pp), EC 3.1.3.27
   H2O + Phosphatidylglycerophosphate (didodecanoyl, n-C12:0) -> Phosphatidylglycerol (didodecanoyl, n-C12:0) + Phosphate  (periplasm)
   Genes: WP_007021315.1 or WP_083774935.1

98. Cardiolipin synthase (periplasmic, n-C12:0) (CLPNS120pp)
   2 Phosphatidylglycerol (didodecanoyl, n-C12:0) <-> Cardiolipin (tetradodecanoyl, n-C12:0) + Glycerol  (periplasm)
   Genes: WP_007022419.1

99. Cardiolipin hydrolase (periplasm, n-C12:0) (CLPNH120pp)
   Cardiolipin (tetradodecanoyl, n-C12:0) + H2O -> H+ + 1,2-didodecanoyl-sn-glycerol 3-phosphate + Phosphatidylglycerol (didodecanoyl, n-C12:0)  (periplasm)

100. Phospholipase A2 (phosphatidate, n-C12:0) (periplasm) (PLIPA2A120pp), EC 3.1.1.4
   H2O + 1,2-didodecanoyl-sn-glycerol 3-phosphate -> 1-dodecanoyl-sn-glycerol 3-phosphate + Dodecanoate (n-C12:0) + H+  (periplasm)

101. Lysophospholipase L1 (2-acylglycerophosphotidate, n-C12:0) (periplasm) (LPLIPAL1A120pp), EC 3.1.1.5
   1-dodecanoyl-sn-glycerol 3-phosphate + H2O -> Dodecanoate (n-C12:0) + Glycerol 3-phosphate + H+  (periplasm)
   Genes: WP_007021432.1

102. Phospholipase A1 (phosphatidylglycerol, n-C12:0) (periplasm) (PLIPA1G120pp)
   H2O + Phosphatidylglycerol (didodecanoyl, n-C12:0) -> 2-Acyl-sn-glycero-3-phosphoglycerol (n-C12:0) + Dodecanoate (n-C12:0) + H+  (periplasm)

103. Cardiolipin synthase (periplasmic, n-C14:0) (CLPNS140pp)
   2 Phosphatidylglycerol (ditetradecanoyl, n-C14:0) <-> Cardiolipin (tetratetradecanoyl, n-C14:0) + Glycerol  (periplasm)
   Genes: WP_007022419.1

104. Cardiolipin hydrolase (periplasm, n-C14:0) (CLPNH140pp)
   Cardiolipin (tetratetradecanoyl, n-C14:0) + H2O -> H+ + 1,2-ditetradecanoyl-sn-glycerol 3-phosphate + Phosphatidylglycerol (ditetradecanoyl, n-C14:0)  (periplasm)

105. Phospholipase A2 (phosphatidate, n-C14:0) (periplasm) (PLIPA2A140pp), EC 3.1.1.4
   H2O + 1,2-ditetradecanoyl-sn-glycerol 3-phosphate -> 1-tetradecanoyl-sn-glycerol 3-phosphate + H+ + Tetradecanoate (n-C14:0)  (periplasm)

106. Lysophospholipase L1 (2-acylglycerophosphotidate, n-C14:0) (periplasm) (LPLIPAL1A140pp), EC 3.1.1.5
   1-tetradecanoyl-sn-glycerol 3-phosphate + H2O -> Glycerol 3-phosphate + H+ + Tetradecanoate (n-C14:0)  (periplasm)
   Genes: WP_007021432.1

107. Phospholipase A1 (phosphatidylglycerol, n-C14:0) (periplasm) (PLIPA1G140pp)
   H2O + Phosphatidylglycerol (ditetradecanoyl, n-C14:0) -> 2-Acyl-sn-glycero-3-phosphoglycerol (n-C14:0) + H+ + Tetradecanoate (n-C14:0)  (periplasm)

108. Cardiolipin synthase (periplasmic, n-C14:1) (CLPNS141pp)
   2 Phosphatidylglycerol (ditetradec-7-enoyl, n-C14:1) <-> Cardiolipin (tetratetradec-7-enoyl, n-C14:1) + Glycerol  (periplasm)
   Genes: WP_007022419.1

109. Cardiolipin hydrolase (periplasm, n-C14:1) (CLPNH141pp)
   Cardiolipin (tetratetradec-7-enoyl, n-C14:1) + H2O -> H+ + 1,2-ditetradec-7-enoyl-sn-glycerol 3-phosphate + Phosphatidylglycerol (ditetradec-7-enoyl, n-C14:1)  (periplasm)

110. Phospholipase A2 (phosphatidate, n-C14:1) (periplasm) (PLIPA2A141pp), EC 3.1.1.4
   H2O + 1,2-ditetradec-7-enoyl-sn-glycerol 3-phosphate -> 1-tetradec-7-enoyl-sn-glycerol 3-phosphate + H+ + Tetradecenoate (n-C14:1)  (periplasm)

111. Lysophospholipase L1 (2-acylglycerophosphotidate, n-C14:1) (periplasm) (LPLIPAL1A141pp), EC 3.1.1.5
   1-tetradec-7-enoyl-sn-glycerol 3-phosphate + H2O -> Glycerol 3-phosphate + H+ + Tetradecenoate (n-C14:1)  (periplasm)
   Genes: WP_007021432.1

112. Phospholipase A1 (phosphatidylglycerol, n-C14:1) (periplasm) (PLIPA1G141pp)
   H2O + Phosphatidylglycerol (ditetradec-7-enoyl, n-C14:1) -> 2-Acyl-sn-glycero-3-phosphoglycerol (n-C14:1) + H+ + Tetradecenoate (n-C14:1)  (periplasm)

113. Cardiolipin synthase (periplasmic, n-C16:0) (CLPNS160pp)
   2 Phosphatidylglycerol (dihexadecanoyl, n-C16:0) <-> Cardiolipin (tetrahexadecanoyl, n-C16:0) + Glycerol  (periplasm)
   Genes: WP_007022419.1

114. Cardiolipin hydrolase (periplasm, n-C16:0) (CLPNH160pp)
   Cardiolipin (tetrahexadecanoyl, n-C16:0) + H2O -> H+ + 1,2-dihexadecanoyl-sn-glycerol 3-phosphate + Phosphatidylglycerol (dihexadecanoyl, n-C16:0)  (periplasm)

115. Phospholipase A2 (phosphatidate, n-C16:0) (periplasm) (PLIPA2A160pp), EC 3.1.1.4
   H2O + 1,2-dihexadecanoyl-sn-glycerol 3-phosphate -> 1-hexadecanoyl-sn-glycerol 3-phosphate + H+ + Hexadecanoate (n-C16:0)  (periplasm)

116. Lysophospholipase L1 (2-acylglycerophosphotidate, n-C16:0) (periplasm) (LPLIPAL1A160pp), EC 3.1.1.5
   1-hexadecanoyl-sn-glycerol 3-phosphate + H2O -> Glycerol 3-phosphate + H+ + Hexadecanoate (n-C16:0)  (periplasm)
   Genes: WP_007021432.1

117. Phospholipase A1 (phosphatidylglycerol, n-C16:0) (periplasm) (PLIPA1G160pp)
   H2O + Phosphatidylglycerol (dihexadecanoyl, n-C16:0) -> 2-Acyl-sn-glycero-3-phosphoglycerol (n-C16:0) + H+ + Hexadecanoate (n-C16:0)  (periplasm)

118. Cardiolipin synthase (periplasmic, n-C16:1) (CLPNS161pp)
   2 Phosphatidylglycerol (dihexadec-9-enoyl, n-C16:1) <-> Cardiolipin (tetrahexadec-9-enoyl, n-C16:1) + Glycerol  (periplasm)
   Genes: WP_007022419.1

119. Cardiolipin hydrolase (periplasm, n-C16:1) (CLPNH161pp)
   Cardiolipin (tetrahexadec-9-enoyl, n-C16:1) + H2O -> H+ + 1,2-dihexadec-9-enoyl-sn-glycerol 3-phosphate + Phosphatidylglycerol (dihexadec-9-enoyl, n-C16:1)  (periplasm)

120. Phosphatidate phosphatase (periplasmic, n-C16:1) (PAPA161pp)
   H2O + 1,2-dihexadec-9-enoyl-sn-glycerol 3-phosphate -> 1,2-Diacyl-sn-glycerol (dihexadec-9-enoyl, n-C16:1) + Phosphate  (periplasm)
   Genes: WP_083774935.1

121. Phospholipase A2 (phosphatidate, n-C16:1) (periplasm) (PLIPA2A161pp)
   H2O + 1,2-dihexadec-9-enoyl-sn-glycerol 3-phosphate -> 1-hexadec-9-enoyl-sn-glycerol 3-phosphate + H+ + Hexadecenoate (n-C16:1)  (periplasm)

122. Lysophospholipase L1 (2-acylglycerophosphotidate, n-C16:1) (periplasm) (LPLIPAL1A161pp)
   1-hexadec-9-enoyl-sn-glycerol 3-phosphate + H2O -> Glycerol 3-phosphate + H+ + Hexadecenoate (n-C16:1)  (periplasm)
   Genes: WP_007021432.1

123. Phospholipase A1 (phosphatidylglycerol, n-C16:1) (periplasm) (PLIPA1G161pp)
   H2O + Phosphatidylglycerol (dihexadec-9-enoyl, n-C16:1) -> 2-Acyl-sn-glycero-3-phosphoglycerol (n-C16:1) + H+ + Hexadecenoate (n-C16:1)  (periplasm)

124. Cardiolipin synthase (periplasmic, n-C18:0) (CLPNS180pp)
   2 Phosphatidylglycerol (dioctadecanoyl, n-C18:0) <-> Cardiolipin (tetraoctadecanoyl, n-C18:0) + Glycerol  (periplasm)
   Genes: WP_007022419.1

125. Cardiolipin hydrolase (periplasm, n-C18:0) (CLPNH180pp)
   Cardiolipin (tetraoctadecanoyl, n-C18:0) + H2O -> H+ + 1,2-dioctadecanoyl-sn-glycerol 3-phosphate + Phosphatidylglycerol (dioctadecanoyl, n-C18:0)  (periplasm)

126. Phospholipase A2 (phosphatidate, n-C18:0) (periplasm) (PLIPA2A180pp), EC 3.1.1.4
   H2O + 1,2-dioctadecanoyl-sn-glycerol 3-phosphate -> 1-octadecanoyl-sn-glycerol 3-phosphate + H+ + Octadecanoate (n-C18:0)  (periplasm)

127. Lysophospholipase L1 (2-acylglycerophosphotidate, n-C18:0) (periplasm) (LPLIPAL1A180pp), EC 3.1.1.5
   1-octadecanoyl-sn-glycerol 3-phosphate + H2O -> Glycerol 3-phosphate + H+ + Octadecanoate (n-C18:0)  (periplasm)
   Genes: WP_007021432.1

128. Phospholipase A1 (phosphatidylglycerol, n-C18:0) (periplasm) (PLIPA1G180pp)
   H2O + Phosphatidylglycerol (dioctadecanoyl, n-C18:0) -> 2-Acyl-sn-glycero-3-phosphoglycerol (n-C18:0) + H+ + Octadecanoate (n-C18:0)  (periplasm)

129. Cardiolipin synthase (periplasmic, n-C18:1) (CLPNS181pp)
   2 Phosphatidylglycerol (dioctadec-11-enoyl, n-C18:1) <-> Cardiolipin (tetraoctadec-11-enoyl, n-C18:1) + Glycerol  (periplasm)
   Genes: WP_007022419.1

130. Cardiolipin hydrolase (periplasm, n-C18:1) (CLPNH181pp)
   Cardiolipin (tetraoctadec-11-enoyl, n-C18:1) + H2O -> H+ + 1,2-dioctadec-11-enoyl-sn-glycerol 3-phosphate + Phosphatidylglycerol (dioctadec-11-enoyl, n-C18:1)  (periplasm)

131. Phosphatidate phosphatase (periplasmic, n-C18:1) (PAPA181pp)
   H2O + 1,2-dioctadec-11-enoyl-sn-glycerol 3-phosphate -> 1,2-Diacyl-sn-glycerol (dioctadec-11-enoyl, n-C18:1) + Phosphate  (periplasm)
   Genes: WP_083774935.1

132. Phospholipase A2 (phosphatidate, n-C18:1) (periplasm) (PLIPA2A181pp)
   H2O + 1,2-dioctadec-11-enoyl-sn-glycerol 3-phosphate -> 1-octadec-11-enoyl-sn-glycerol 3-phosphate + H+ + Octadecenoate (n-C18:1)  (periplasm)

133. Lysophospholipase L1 (2-acylglycerophosphotidate, n-C18:1) (periplasm) (LPLIPAL1A181pp)
   1-octadec-11-enoyl-sn-glycerol 3-phosphate + H2O -> Glycerol 3-phosphate + H+ + Octadecenoate (n-C18:1)  (periplasm)
   Genes: WP_007021432.1

134. Phospholipase A1 (phosphatidylglycerol, n-C18:1) (periplasm) (PLIPA1G181pp)
   H2O + Phosphatidylglycerol (dioctadec-11-enoyl, n-C18:1) -> 2-Acyl-sn-glycero-3-phosphoglycerol (n-C18:1) + H+ + Octadecenoate (n-C18:1)  (periplasm)

135. Phosphatidylglycerol phosphate phosphatase (periplasm, n-C14:0) (PGPP140pp)
   H2O + Phosphatidylglycerophosphate (ditetradecanoyl, n-C14:0) -> Phosphatidylglycerol (ditetradecanoyl, n-C14:0) + Phosphate  (periplasm)
   Genes: WP_007021315.1 or WP_083774935.1

136. Phosphatidylglycerol phosphate phosphatase (periplasm, n-C14:1) (PGPP141pp)
   H2O + Phosphatidylglycerophosphate (ditetradec-7-enoyl, n-C14:1) -> Phosphatidylglycerol (ditetradec-7-enoyl, n-C14:1) + Phosphate  (periplasm)
   Genes: WP_007021315.1 or WP_083774935.1

137. Phosphatidylglycerol phosphate phosphatase (periplasm, n-C16:0) (PGPP160pp), EC 3.1.3.27
   H2O + Phosphatidylglycerophosphate (dihexadecanoyl, n-C16:0) -> Phosphatidylglycerol (dihexadecanoyl, n-C16:0) + Phosphate  (periplasm)
   Genes: WP_007021315.1 or WP_083774935.1

138. Phosphatidylglycerol phosphate phosphatase (periplasm, n-C16:1) (PGPP161pp), EC 3.1.3.27
   H2O + Phosphatidylglycerophosphate (dihexadec-9-enoyl, n-C16:1) -> Phosphatidylglycerol (dihexadec-9-enoyl, n-C16:1) + Phosphate  (periplasm)
   Genes: WP_007021315.1 or WP_083774935.1

139. Phosphatidylglycerol phosphate phosphatase (periplasm, n-C18:0) (PGPP180pp), EC 3.1.3.27
   H2O + Phosphatidylglycerophosphate (dioctadecanoyl, n-C18:0) -> Phosphatidylglycerol (dioctadecanoyl, n-C18:0) + Phosphate  (periplasm)
   Genes: WP_007021315.1 or WP_083774935.1

140. Phosphatidylglycerol phosphate phosphatase (periplasm, n-C18:1) (PGPP181pp), EC 3.1.3.27
   H2O + Phosphatidylglycerophosphate (dioctadec-11-enoyl, n-C18:1) -> Phosphatidylglycerol (dioctadec-11-enoyl, n-C18:1) + Phosphate  (periplasm)
   Genes: WP_007021315.1 or WP_083774935.1

141. Phospholipase A1 (phosphatidylethanolamine, n-C12:0) (periplasm) (PLIPA1E120pp)
   H2O + Phosphatidylethanolamine (didodecanoyl, n-C12:0) -> 2-Acyl-sn-glycero-3-phosphoethanolamine (n-C12:0) + Dodecanoate (n-C12:0) + H+  (periplasm)

142. Phospholipase A1 (phosphatidylethanolamine, n-C14:0) (periplasm) (PLIPA1E140pp)
   H2O + Phosphatidylethanolamine (ditetradecanoyl, n-C14:0) -> 2-Acyl-sn-glycero-3-phosphoethanolamine (n-C14:0) + H+ + Tetradecanoate (n-C14:0)  (periplasm)

143. Phospholipase A1 (phosphatidylethanolamine, n-C14:1) (periplasm) (PLIPA1E141pp)
   H2O + Phosphatidylethanolamine (ditetradec-7-enoyl, n-C14:1) -> 2-Acyl-sn-glycero-3-phosphoethanolamine (n-C14:1) + H+ + Tetradecenoate (n-C14:1)  (periplasm)

144. Phospholipase A1 (phosphatidylethanolamine, n-C16:1) (periplasm) (PLIPA1E161pp)
   H2O + Phosphatidylethanolamine (dihexadec-9enoyl, n-C16:1) -> 2-Acyl-sn-glycero-3-phosphoethanolamine (n-C16:1) + H+ + Hexadecenoate (n-C16:1)  (periplasm)

145. Phospholipase A1 (phosphatidylethanolamine, n-C18:1) (periplasm) (PLIPA1E181pp)
   H2O + Phosphatidylethanolamine (dioctadec-11-enoyl, n-C18:1) -> 2-Acyl-sn-glycero-3-phosphoethanolamine (n-C18:1) + H+ + Octadecenoate (n-C18:1)  (periplasm)

146. Phospholipase A2 (phosphatidylethanolamine, n-C12:0) (periplasm) (PLIPA2E120pp)
   H2O + Phosphatidylethanolamine (didodecanoyl, n-C12:0) -> 1-Acyl-sn-glycero-3-phosphoethanolamine (n-C12:0) + Dodecanoate (n-C12:0) + H+  (periplasm)

147. Lysophospholipase L1 (2-acylglycerophosphoethanolamine, n-C12:0) (periplasm) (LPLIPAL1E120pp)
   1-Acyl-sn-glycero-3-phosphoethanolamine (n-C12:0) + H2O -> Dodecanoate (n-C12:0) + Sn-Glycero-3-phosphoethanolamine + H+  (periplasm)
   Genes: WP_007021432.1

148. Phospholipase A2 (phosphatidylethanolamine, n-C16:0) (periplasm) (PLIPA2E160pp)
   H2O + Phosphatidylethanolamine (dihexadecanoyl, n-C16:0) -> 1-Acyl-sn-glycero-3-phosphoethanolamine (n-C16:0) + H+ + Hexadecanoate (n-C16:0)  (periplasm)

149. Lysophospholipase L1 (2-acylglycerophosphoethanolamine, n-C16:0) (periplasm) (LPLIPAL1E160pp)
   1-Acyl-sn-glycero-3-phosphoethanolamine (n-C16:0) + H2O -> Sn-Glycero-3-phosphoethanolamine + H+ + Hexadecanoate (n-C16:0)  (periplasm)
   Genes: WP_007021432.1

150. Phospholipase A2 (phosphatidylethanolamine, n-C18:0) (periplasm) (PLIPA2E180pp)
   H2O + Phosphatidylethanolamine (dioctadecanoyl, n-C18:0) -> 1-Acyl-sn-glycero-3-phosphoethanolamine (n-C18:0) + H+ + Octadecanoate (n-C18:0)  (periplasm)

151. Lysophospholipase L1 (2-acylglycerophosphoethanolamine, n-C18:0) (periplasm) (LPLIPAL1E180pp)
   1-Acyl-sn-glycero-3-phosphoethanolamine (n-C18:0) + H2O -> Sn-Glycero-3-phosphoethanolamine + H+ + Octadecanoate (n-C18:0)  (periplasm)
   Genes: WP_007021432.1

Genes: WP_007020552.1, WP_007019604.1, WP_007019607.1, WP_007021218.1, WP_007020985.1, WP_007019956.1, WP_007022419.1, WP_040662106.1, WP_007022064.1, WP_007022263.1, WP_040662015.1, WP_007021432.1, WP_083774935.1, WP_007021315.1, WP_007019615.1, WP_007022952.1, WP_007021336.1